Organism: Bacillus licheniformis DSM 13 ATCC 14580, genome GCF_000008425.1 (Bacilli); 4 of 5 orthologous groups of one pathway present.

- DeoD, Purine-nucleoside phosphorylase (COG0813; EC 2.4.2.1): BLI_RS11340 (WP_003182742.1, 232 aa)
  (1) a purine D-ribonucleoside + phosphate = a purine nucleobase + alpha-D-ribose 1-phosphate. (2) a purine 2'-deoxy-D-ribonucleoside + phosphate = a purine nucleobase + 2-deoxy-alpha-D-ribose 1-phosphate
- XapA, Purine nucleoside phosphorylase (COG0005; EC 2.4.2.1): BLI_RS12375 (WP_035316189.1, 268 aa)
  (1) a purine D-ribonucleoside + phosphate = a purine nucleobase + alpha-D-ribose 1-phosphate. (2) a purine 2'-deoxy-D-ribonucleoside + phosphate = a purine nucleobase + 2-deoxy-alpha-D-ribose 1-phosphate
- Apt, Adenine/guanine phosphoribosyltransferases (COG0503; EC 2.4.2.7): BLI_RS00305 (WP_003178194.1, 277 aa), BLI_RS11655 (WP_003182865.1, 194 aa), BLI_RS14285 (WP_003183964.1, 170 aa)
  AMP + diphosphate = 5-phospho-alpha-D-ribose 1-diphosphate + adenine
- HptA, Hypoxanthine-guanine phosphoribosyltransferase (COG0634; EC 2.4.2.8): BLI_RS00420 (WP_003178236.1, 179 aa)
  IMP + diphosphate = hypoxanthine + 5-phospho-alpha-D-ribose 1-diphosphate
Not found in this genome: Hpt1 (COG2236)

Pathway or system: Purine salvage.
